# Quorum sensing - Roseateles depolymerans
KEGG pathway rdp02024
Organism: Roseateles depolymerans (Prokaryotes > Bacteria > Betaproteobacteria > Roseateles)
Projected from a reference pathway through KEGG orthologs, so not all of it need apply to this organism.
Class: Cellular Processes > Cellular community - prokaryotes

[Interactions and regulation (reference wiring, genes placed by orthology)]
* RD2015_4788 [glrK] activates RD2015_4786 [glrR] by phosphorylation.

[Genes]
* RD2015_1494: RNA-binding protein Hfq [K03666]
* RD2015_523: anthranilate synthase subunit I [K01657; EC 4.1.3.27]
* RD2015_524: Glutamine amidotransferase of anthranilate synthase or aminodeoxychorismate synthase [K01658; EC 4.1.3.27]
* RD2015_4048: hypothetical protein [K12990; EC 2.4.1.-]
* RD2015_1924: Phospho-2-dehydro-3-deoxyheptonate aldolase [K01626; EC 2.5.1.54]
* RD2015_927: phospho-2-dehydro-3-deoxyheptonate aldolase [K01626; EC 2.5.1.54]
* RD2015_4788: Integral membrane sensor signal transduction histidine kinase [K07711; EC 2.7.13.3]
* RD2015_4786: Two component, sigma54 specific, transcriptional regulator, Fis family [K07715]
* RD2015_1741: Flagellar transcriptional regulator FlhD [K02403]
* RD2015_1744: Flagellar transcriptional regulator FlhD [K02403]
* RD2015_1742: Flagellar transcriptional regulator FlhC [K02402]
* RD2015_1745: Flagellar transcriptional regulator FlhC [K02402]
* RD2015_2724: transcriptional regulator [K07667]
* RD2015_2808: hypothetical protein [K07667]
* RD2015_626: Putative ABC transporter, periplasmic substrate-binding protein [K02055]
* RD2015_623: hypothetical protein [K02053]
* RD2015_624: ABC transporter permease [K02054]
* RD2015_1384: branched-chain amino acid ABC transporter substrate-binding protein [K01999]
* RD2015_142: Leucine ABC transporter subunit substrate-binding protein LivK [K01999]
* RD2015_2016: ABC-type branched-chain amino acid transport system, periplasmic component [K01999]
* RD2015_2263: Putative high-affinity branched-chain amino acid ABC transporter substrate binding protein LivK [K01999]
* RD2015_3426: Extracellular ligand-binding receptor [K01999]
* RD2015_4521: amino acid ABC transporter substrate-binding protein [K01999]
* RD2015_1385: Branched-chain amino acid ABC-type transport system, permease component [K01997]
* RD2015_141: LIV-I protein H [K01997]
* RD2015_2801: LIV-I protein H [K01997]
* RD2015_4520: ABC transporter permease [K01997]
* RD2015_592: Inner-membrane translocator [K01997]
* RD2015_1386: ABC transporter permease [K01998]
* RD2015_140: Leucine/isoleucine/valine transporter permease subunit [K01998]
* RD2015_2800: ABC transporter ATP-binding protein [K01998]
* RD2015_4519: ABC transporter [K01995]
* RD2015_593: ABC transporter-related protein [K01995]
* RD2015_1387: branched-chain amino acid ABC transporter substrate-binding protein [K01995]
* RD2015_144: ABC transporter ATP-binding protein [K01995]
* RD2015_2799: Putative high-affinity branched-chain amino acid ABC transporter ATP binding protein LivG [K01995]
* RD2015_1388: mannosyltransferase [K01996]
* RD2015_143: ABC transporter ATP-binding protein [K01996]
* RD2015_2798: ABC transporter ATP-binding protein [K01996]
* RD2015_4518: amino acid ABC transporter ATPase [K01996]
* RD2015_594: ABC transporter-related protein [K01996]
* RD2015_1078: pectate lyase [K01728; EC 4.2.2.2]
* RD2015_2525: pectate lyase [K01728; EC 4.2.2.2]
* RD2015_2565: Pectate lyase [K01728; EC 4.2.2.2]
* RD2015_4432: long-chain fatty acid--CoA ligase [K01897; EC 6.2.1.3]
* RD2015_4649: long-chain fatty acid--CoA ligase [K01897; EC 6.2.1.3]
* RD2015_4804: AMP-dependent synthetase and ligase [K01897; EC 6.2.1.3]
* RD2015_1270: Crp/Fnr family transcriptional regulator [K10914]
* RD2015_1985: catabolite gene activator protein [K10914]
* RD2015_2253: Crp/Fnr family transcriptional regulator [K10914]
* RD2015_3670: hypothetical protein [K10914]
* RD2015_4728: GTP cyclohydrolase-2 [K01497; EC 3.5.4.25]
* RD2015_2359: Riboflavin biosynthesis protein RibD [K11752; EC 3.5.4.26, 1.1.1.193]
* RD2015_1077: RND efflux system, outer membrane lipoprotein,NodT family [K18139]
* RD2015_1374: multidrug transporter [K18139]
* RD2015_2404: Efflux transporter, outer membrane factor lipoprotein, NodT family [K18139]
* RD2015_2883: NodT family efflux transporter, outer membrane factor (OMF) lipoprotein [K18139]
* RD2015_4317: RND efflux system outer membrane lipoprotein [K18139]
* RD2015_4369: Type I secretion outer membrane protein [K18139]
* RD2015_4446: Outer membrane protein, tolC-like [K18139]
* RD2015_1470: ABC-type dipeptide transport system, periplasmic component [K02035]
* RD2015_2541: Extracellular solute-binding protein family 5 [K02035]
* RD2015_299: Putative binding protein yliB [K02035]
* RD2015_3204: ABC-type dipeptide transport system, periplasmic component [K02035]
* RD2015_4790: Dipeptide-binding protein [K02035]
* RD2015_4792: Putative binding protein component of ABC transporter [K02035]
* RD2015_2540: Binding-protein-dependent transport systems inner membrane component [K02033]
* RD2015_295: ABC transporter permease [K02033]
* RD2015_3325: ABC transporter permease protein [K02033]
* RD2015_4793: IM pore protein [K02033]
* RD2015_960: ABC transporter permease protein [K02033]
* RD2015_2539: Binding-protein-dependent transport systems inner membrane component [K02034]
* RD2015_296: peptide ABC transporter permease [K02034]
* RD2015_3324: Binding-protein-dependent transport systems inner membrane component [K02034]
* RD2015_4794: ABC transporter permease protein [K02034]
* RD2015_962: ABC transporter permease [K02034]
* RD2015_2538: ABC transporter-related protein [K02031]
* RD2015_297: ABC transporter [K02031]
* RD2015_3323: ATPase component ABC-type dipeptide/oligopeptide/nickel transport system [K02031]
* RD2015_4795: ABC type ATPase [K02031]
* RD2015_963: methionine ABC transporter ATP-binding protein [K02031]
* RD2015_964: ABC transporter ATP-binding protein [K02032]
* RD2015_4842: Membrane protein insertase YidC [K03217]
* RD2015_1882: Peptidase S8 and S53 subtilisin kexin sedolisin [K14645; EC 3.4.21.-]
* RD2015_3889: peptidase S8 [K14645; EC 3.4.21.-]
* RD2015_4532: Peptidase S8 and S53 subtilisin kexin sedolisin [K14645; EC 3.4.21.-]
* RD2015_539: preprotein translocase subunit SecE [K03073]
* RD2015_3009: preprotein translocase subunit SecG [K03075]
* RD2015_575: Protein translocase subunit SecY [K03076]
* RD2015_599: Preprotein translocase subunit YajC [K03210]
* RD2015_1305: Protein translocase subunit SecA [K03070; EC 7.4.2.8]
* RD2015_4164: cell division protein FtsY [K03110]
* RD2015_4107: Protein-export protein SecB [K03071]
* RD2015_4163: signal recognition particle protein Srp54 [K03106; EC 3.6.5.4]
* RD2015_488: hypothetical protein [K01114; EC 3.1.4.3]
* RD2015_744: phospholipase [K01114; EC 3.1.4.3]
